One subsystem of 2759694.3 (emmamglass/bacterialvaginosis_interactions), a genome-scale metabolic model of Gardnerella massiliensis: 4 reactions and 4 genes.
The model file names no subsystems; reactions are grouped by the subsystem or pathway that their identifiers have in BiGG, VMH, KEGG or MetaCyc, so a group may be only a fragment of its pathway.
Identifiers like gva:HMPREF0424_1177 are KEGG genes, often of other species, which seem to stand in for this genome's matching genes.

reaction | equation | compartment | EC | gene rule | PMID
Dtdp-Glucose 4,6-Dehydratase | dTDPglucose → dTDP-4-oxo-6-deoxy-D-glucose + H2O | cytosol | 4.2.1.46 | gva:HMPREF0424_1177 | -
1D-myo-inositol-3-phosphate lyase (isomerizing) | 6-O-phosphonato-alpha-D-glucopyranose → Inositol 3-phosphate | cytosol | 5.5.1.4 | gva:HMPREF0424_1276 | -
Myo-Inositol-1(Or 4)-Monophosphatase | H2O + Inositol 3-phosphate → Phosphate + L-Inositol | cytosol | 3.1.3.25 | gva:HMPREF0424_0896 | -
Hexokinase | D-Glucose + ATP ⇌ ADP + H+ + D-glucose-6-phosphate | cytosol | 2.7.1.1, 2.7.1.2 | gvh:HMPREF9231_0053 | -

Subsystem: Streptomycin biosynthesis